Glycine, serine, alanine, and threonine metabolism in Lactobacillus paracasei subsp paracasei Lpp46
Subsystem of AGORA2 Lactobacillus paracasei subsp paracasei Lpp46, a genome-scale metabolic model of Lactobacillus paracasei subsp paracasei Lpp46, version 2.01. It holds 14 reactions and 16 genes.
Reactions are grouped by the subsystem they have in other AGORA2 strains.

1. aspartate kinase, irreversible
   L-aspartate + ATP → 4-Phospho-L-aspartate + ADP  (cytoplasm)
   Genes: 1256222.3.1620.peg or 1256222.3.263.peg

2. aspartate-semialdehyde dehydrogenase, EC 1.2.1.11
   L-Aspartate 4-semialdehyde + NADP+ + phosphate ⇌ 4-Phospho-L-aspartate + H+ + NADPH  (cytoplasm)
   Genes: 1256222.3.261_2.peg

3. choline dehydrogenase, EC 1.1.1.-, 1.1.1.1
   Choline + NAD+ → betaine aldehyde + H+ + NADH  (cytoplasm)
   Genes: LPP46_RS12625 or WP_003568411.1 or LPP46_RS03820

4. glycine cleavage complex, EC 2.1.2.10
   S-Aminomethyldihydrolipoylprotein + 5,6,7,8-Tetrahydrofolate → Dihydrolipolprotein + 5,10-Methylenetetrahydrofolate + Ammonium  (cytoplasm)
   Genes: (unknown gene and LPP46_RS04360) or LPP46_RS06760 or WP_013245826.1

5. glycine-cleavage complex, EC 1.8.1.4
   Dihydrolipolprotein + NAD+ → H+ + Lipoylprotein + NADH  (cytoplasm)
   Genes: (LPP46_RS04360 and unknown gene) or (LPP46_RS04360 and unknown genes

6. Glycine Hydroxymethyltransferase, Reversible, EC 2.1.2.1
   L-serine + 5,6,7,8-Tetrahydrofolate ⇌ Glycine + H2O + 5,10-Methylenetetrahydrofolate  (cytoplasm)
   Genes: 1256222.3.1905.peg

7. glycerate dehydrogenase, EC 1.1.1.29
   H+ + 3-hydroxypyruvate + NADH ⇌ D-glycerate + NAD+  (cytoplasm)
   Genes: LPP46_RS00095 or LPP46_RS00095 or LPP46_RS00095

8. Glycerate dehydrogenase (NADP), EC 1.1.1.79, 1.1.1.81
   H+ + 3-hydroxypyruvate + NADPH ⇌ D-glycerate + NADP+  (cytoplasm)
   Genes: LPP46_RS00095 or LPP46_RS00095

9. homoserine dehydrogenase (NADH), EC 1.1.1.3
   L-homoserine + NAD+ ⇌ L-Aspartate 4-semialdehyde + H+ + NADH  (cytoplasm)
   Genes: 1256222.3.1621.peg

10. homoserine dehydrogenase (NADPH), EC 1.1.1.3
   L-homoserine + NADP+ ⇌ L-Aspartate 4-semialdehyde + H+ + NADPH  (cytoplasm)
   Genes: 1256222.3.1621.peg

11. homoserine kinase, EC 2.7.1.39
   ATP + L-homoserine → ADP + H+ + O-phosphonato-L-homoserine(2-)  (cytoplasm)
   Genes: 1256222.3.1623_6.peg

12. Threonine Synthase, EC 4.2.3.1
   H2O + O-phosphonato-L-homoserine(2-) → phosphate + L-threonine  (cytoplasm)
   Genes: 1256222.3.1622.peg

13. L-Threonine Deaminase, EC 4.3.1.19
   L-threonine → 2-Oxobutanoate + Ammonium  (cytoplasm)
   Genes: 1256222.3.2302_2.peg

14. 3-Phospho-D-glycerateNAD+ 2-oxidoreductase, EC 1.1.1.95
   3-Phospho-D-glycerate + NAD+ ⇌ 3-phosphonatooxypyruvate(3-) + H+ + NADH  (cytoplasm)
   Genes: 1256222.3.1105.peg

Genes: 1256222.3.261_2.peg, 1256222.3.1620.peg, 1256222.3.263.peg, LPP46_RS12625, WP_003568411.1, LPP46_RS03820, LPP46_RS04360, LPP46_RS06760, WP_013245826.1, 1256222.3.1905.peg, LPP46_RS00095, 1256222.3.1621.peg, 1256222.3.1623_6.peg, 1256222.3.1105.peg, 1256222.3.2302_2.peg, 1256222.3.1622.peg